Glycerol degradation via glycerol kinase pathway in Nitritalea halalkaliphila LW7

Class: Polyol metabolism. Proteins placed by automatic annotation (unreviewed entries).

Sub-pathway: sn-glycerol 3-phosphate from glycerol
Step 1 of 1: glycerol kinase (EC 2.7.1.30). Genes: glpK (A3SI_02241, I5CAH5)
  glycerol + ATP = sn-glycerol 3-phosphate + ADP + H(+) [RHEA:21644]
